Strigolactone-mediated axillary bud dormancy and suppression of tillering

Organism: Sesamum indicum
Source: Plant Reactome R-SIN-9924511; GO: gravitropism (GO:0009630)

Inferred computationally, by protein orthology, from the curated rice pathway; names of forms and residue numbers follow that pathway's proteins.

Part of: Shoot gravitropism: development, growth, and architecture of shoot in response to gravity

Steps (the source gives no order; links and order are inferred where one step's product is used by another):

Reaction 1: HOX12/OsGT1 transcription in seedling
Outputs: Homologues of HOX12/ OsGT1
Location: nucleoplasm
Where:
  Homologues of HOX12/ OsGT1 = any of HOX12/ OsGT1 (LOC105176197), HOX12/ OsGT1 (LOC105177969)
Leads to: step 2

Reaction 2: Expression of EUI1
Outputs: CYP714D1/EUI1 (SIN_1008832)
Location: endoplasmic reticulum membrane
Activated by: Homologues of HOX12/ OsGT1 [nucleoplasm]
Leads to: step 3

Reaction 3: deactivation (epoxydation) of GA4 by EUI1
Inputs: GA4 [cytosol]
Outputs: 16alpha,17-epoxy GA4
Enzyme or catalyst: CYP714D1/EUI1 (SIN_1008832) [endoplasmic reticulum membrane], monooxygenase activity
Where:
  GA4 = gibberellin A4

Reaction 4: Transcription of DWARF 14 (D14)
Outputs: LOC105159105
Location: nucleoplasm
Negative regulators: OsMADS57 (SIN_1023103)

Reaction 5: Expression of DWARF3
Outputs: MAX2
Location: nucleoplasm
Leads on, in another pathway, to: DWARF3 (D3) [nucleoplasm]->D53/D3 complex [nucleoplasm] (in Strigolactone signaling)

Reaction 6: Positive regulation of ABA biosynthesis enzyme NCED1
Outputs: Homologues of NCED1
Location: plastid
Where:
  Homologues of NCED1 = any of NCED1 (LOC105155487), NCED1 (SIN_1013798), NCED1 (LOC105161870), NCED1 (SIN_1020519), NCED1 (LOC105155499), NCED1 (LOC105156900), NCED1 (LOC105155486), NCED1 (LOC105172767), NCED1 (SIN_1013800)

Genes (15): LOC105155486, LOC105155487, LOC105155499, LOC105156900, LOC105159105, LOC105161870, LOC105172767, LOC105176197, LOC105177969, MAX2, SIN_1008832, SIN_1013798, SIN_1013800, SIN_1020519, SIN_1023103